# Coenzyme metabolism > NAD/NADP biosynthesis > Preiss-Handler salvage pathway > nicotinate phosphoribosyltransferase (NAPRT)

Organism: Erigeron canadensis
Source: MapMan bin assignment (PLAZA 5.0)

Genes assigned to this bin (2):
- ECA238G1051
- ECA246G4532

Identifier: 7.9.2.2
Parent bin: Coenzyme metabolism > NAD/NADP biosynthesis > Preiss-Handler salvage pathway
